Pyridoxal 5'-phosphate salvage in Mycobacterium numidiamassiliense

Class: Cofactor metabolism. Proteins placed by automatic annotation (unreviewed entries).

Sub-pathway: pyridoxal 5'-phosphate from pyridoxine 5'-phosphate
Step 1 of 1: pyridoxal 5'-phosphate synthase (EC 1.4.3.5). Genes: pdxH (MNAB215_2767, A0A2U3PA08)
  pyridoxine 5'-phosphate + O2 = pyridoxal 5'-phosphate + H2O2 [RHEA:15149]
  pyridoxamine 5'-phosphate + O2 + H2O = pyridoxal 5'-phosphate + H2O2 + NH4(+) [RHEA:15817]
